EMBL GEMs Methyloligella halotolerans VKM B 2706: Transport, extracellular
Organism: Methyloligella halotolerans VKM B 2706
29 reactions and 12 genes.
The model file names no subsystems; reactions are grouped by the subsystem or pathway that their identifiers have in BiGG, VMH, KEGG or MetaCyc, so a group may be only a fragment of its pathway.

1. Acetaldehyde reversible transport
   Acetaldehyde [extracellular space] <=> Acetaldehyde [cytosol]
   Genes: none (spontaneous)

2. L alanine reversible transport via proton symport
   L-Alanine [extracellular space] + H+ [extracellular space] <=> L-Alanine [cytosol] + H+ [cytosol]
   Genes: WP_069095088.1

3. Alanine-Sodium symporter
   L-Alanine [extracellular space] + Sodium [extracellular space] => L-Alanine [cytosol] + Sodium [cytosol]
   Genes: WP_069095088.1

4. D arabinose reversible transport
   D Arabinose [extracellular space] <=> D Arabinose [cytosol]

5. L arganine reversible transport via proton symport
   L-Arginine [extracellular space] + H+ [extracellular space] => L-Arginine [cytosol] + H+ [cytosol]
   Genes: WP_083226508.1

6. ARGtiDF
   L-Arginine [extracellular space] <=> L-Arginine [cytosol]
   Genes: WP_069094183.1

7. Butyrate transport via proton symport, reversible
   Butyrate (n-C4:0) [extracellular space] + H+ [extracellular space] <=> Butyrate (n-C4:0) [cytosol] + H+ [cytosol]

8. Benzoate transport (diffusion)
   Benzoate [extracellular space] <=> Benzoate [cytosol]
   Genes: none (spontaneous)

9. CO2 transporter via diffusion
   CO2 [extracellular space] <=> CO2 [cytosol]
   Genes: none (spontaneous)

10. M-diaminopimelic acid ABC transport
   ATP [cytosol] + H2O [cytosol] + Meso-2,6-Diaminoheptanedioate [extracellular space] => Meso-2,6-Diaminoheptanedioate [cytosol] + ADP [cytosol] + H+ [cytosol] + Phosphate [cytosol]

11. D lactate transport via proton symport
   H+ [extracellular space] + D-Lactate [extracellular space] <=> H+ [cytosol] + D-Lactate [cytosol]

12. Glycine reversible transport via proton symport
   Glycine [extracellular space] + H+ [extracellular space] <=> Glycine [cytosol] + H+ [cytosol]
   Genes: WP_069095088.1

13. H2O transport via diffusion
   H2O [extracellular space] <=> H2O [cytosol]
   Genes: none (spontaneous)

14. H2St
   Hydrogen sulfide [extracellular space] <=> Hydrogen sulfide [cytosol]
   Genes: none (spontaneous)

15. Potassium reversible transport  via proton symport
   H+ [extracellular space] + Potassium [extracellular space] => H+ [cytosol] + Potassium [cytosol]
   Genes: WP_069094757.1 or WP_069095489.1

16. L lactate reversible transport via proton symport
   H+ [extracellular space] + L-Lactate [extracellular space] <=> H+ [cytosol] + L-Lactate [cytosol]
   Genes: WP_069095158.1

17. LYStiDF
   L-Lysine [extracellular space] <=> L-Lysine [cytosol]
   Genes: WP_069094183.1

18. Maltotetraose transport via ABC system, EC 3.6.3
   ATP [cytosol] + H2O [cytosol] + Maltotetraose [extracellular space] => ADP [cytosol] + H+ [cytosol] + Maltotetraose [cytosol] + Phosphate [cytosol]

19. Sodium proton antiporter  HNA is 11
   Sodium [cytosol] + H+ [extracellular space] => H+ [cytosol] + Sodium [extracellular space]
   Genes: WP_069094211.1 or WP_069095551.1

20. Ammonia reversible transport
   Ammonium [extracellular space] <=> Ammonium [cytosol]
   Genes: WP_069095640.1 (can also be spontaneous)

21. NO transport (diffusion)
   Nitric oxide [extracellular space] <=> Nitric oxide [cytosol]

22. O2 transport  diffusion
   O2 [extracellular space] <=> O2 [cytosol]
   Genes: none (spontaneous)

23. Ornithine transport via diffusion
   Ornithine [extracellular space] <=> Ornithine [cytosol]
   Genes: WP_069094183.1

24. Pantothenate sodium symporter
   Sodium [extracellular space] + (R)-Pantothenate [extracellular space] <=> Sodium [cytosol] + (R)-Pantothenate [cytosol]

25. L proline reversible transport via proton symport
   H+ [extracellular space] + L-Proline [extracellular space] <=> H+ [cytosol] + L-Proline [cytosol]
   Genes: WP_069093905.1 or WP_069095887.1

26. Pyridoxine transport via diffusion
   Pyridoxine [extracellular space] <=> Pyridoxine [cytosol]

27. Pyruvate transport in via proton symport
   H+ [extracellular space] + Pyruvate [extracellular space] <=> H+ [cytosol] + Pyruvate [cytosol]
   Genes: WP_069095158.1

28. SO4t4 2
   2 Sodium [extracellular space] + Sulfate [extracellular space] => 2 Sodium [cytosol] + Sulfate [cytosol]
   Genes: WP_069094715.1

29. Spermidine transport out via proton antiport
   Spermidine [cytosol] + H+ [extracellular space] => H+ [cytosol] + Spermidine [extracellular space]

Genes: WP_069095088.1, WP_083226508.1, WP_069094183.1, WP_069094757.1, WP_069095489.1, WP_069095158.1, WP_069094211.1, WP_069095551.1, WP_069095640.1, WP_069093905.1, WP_069095887.1, WP_069094715.1